Lipoprotein biosynthesis (diacylglyceryl transfer) in Amycolatopsis marina

Class: Protein modification. Proteins placed by automatic annotation (unreviewed entries).

Member: phosphatidylglycerol--prolipoprotein diacylglyceryl transferase (EC 2.5.1.145). Genes: lgt (SAMN05216266_109134, A0A1I1AGI1), lgt (SAMN05216266_13128, A0A1I1CKQ8)
  L-cysteinyl-[prolipoprotein] + a 1,2-diacyl-sn-glycero-3-phospho-(1'-sn-glycerol) = an S-1,2-diacyl-sn-glyceryl-L-cysteinyl-[prolipoprotein] + sn-glycerol 1-phosphate + H(+) [RHEA:56712]
